Pathway: Oxidative phosphorylation - Candidatus Pseudomonas adelgestsugas
KEGG pathway pade00190
Organism: Candidatus Pseudomonas adelgestsugas (Prokaryotes > Bacteria > other Gammaproteobacteria > Pseudomonas)
The steps and any description are KEGG's general ones. This genome's genes are matched to them by orthology.
Class: Metabolism > Energy metabolism

## Reactions
- Succinate + Quinone => Fumarate + Hydroquinone. Quinone + Succinate <=> Hydroquinone + Fumarate (R02164, EC 1.3.5.1). Catalysed by succinate dehydrogenase flavoprotein subunit: sdhA (C3B55_00663); succinate dehydrogenase iron-sulfur subunit: sdhB (C3B55_00662); succinate dehydrogenase cytochrome b subunit: sdhC (C3B55_00665); succinate dehydrogenase membrane anchor subunit: sdhD (C3B55_00664).
- Ubiquinone + NADH + H+ => Ubiquinol + NAD+. Ubiquinone + NADH + H+ + 4 H+ <=> Ubiquinol + NAD+ + 4 H+ (R11945, EC 7.1.1.2). Catalysed by NADH-quinone oxidoreductase subunit A: ndhC (C3B55_00447); NADH-quinone oxidoreductase subunit B: nuoB (C3B55_00446); NADH-quinone oxidoreductase subunit E: nuoE (C3B55_00444); NADH-quinone oxidoreductase subunit F: nuoF (C3B55_00443); NADH-quinone oxidoreductase subunit G: nuoG (C3B55_00442); NADH-quinone oxidoreductase subunit H: nuoH (C3B55_00441); NADH-quinone oxidoreductase subunit I: nuoI (C3B55_00440); NADH-quinone oxidoreductase subunit J: nuoJ (C3B55_00439); NADH-quinone oxidoreductase subunit K: nuoK (C3B55_00438); NADH-quinone oxidoreductase subunit L: nuoL (C3B55_00437); NADH-quinone oxidoreductase subunit M: nuoM (C3B55_00436); NADH-quinone oxidoreductase subunit N: nuoN (C3B55_00435); NADH-quinone oxidoreductase subunit C/D: nuoC (C3B55_00445).

## Other genes on the map
- cyoE (C3B55_00974): Protoheme IX farnesyltransferase [K02257; EC 2.5.1.141]
- cyoD (C3B55_00975): Cytochrome bo(3) ubiquinol oxidase subunit 4 [K02300]
- cyoC (C3B55_00976): Cytochrome bo(3) ubiquinol oxidase subunit 3 [K02299]
- cyoB (C3B55_00977): Cytochrome bo(3) ubiquinol oxidase subunit 1 [K02298; EC 7.1.1.3]
- cyoA (C3B55_00978): Cytochrome bo(3) ubiquinol oxidase subunit 2 precursor [K02297; EC 7.1.1.3]
- atpA (C3B55_00009): ATP synthase subunit alpha [K02111; EC 7.1.2.2, 7.2.2.1]
- atpD (C3B55_00011): ATP synthase subunit beta [K02112; EC 7.1.2.2, 7.2.2.1]
- atpG (C3B55_00010): ATP synthase gamma chain [K02115]
- atpH (C3B55_00008): ATP synthase subunit delta [K02113]
- atpC (C3B55_00012): ATP synthase epsilon chain [K02114]
- atpB (C3B55_00005): ATP synthase subunit a [K02108]
- atpF (C3B55_00007): ATP synthase subunit b [K02109]
- atpE (C3B55_00006): ATP synthase subunit c [K02110]
- ppa (C3B55_00319): Inorganic pyrophosphatase [K01507; EC 3.6.1.1]
- ppk (C3B55_00047): Polyphosphate kinase [K00937; EC 2.7.4.1]

## Modules complete in this genome
- NADH:quinone oxidoreductase, prokaryotes (M00144)
- Succinate dehydrogenase, prokaryotes (M00149)
- Cytochrome o ubiquinol oxidase (M00417)
- F-type ATPase, prokaryotes and chloroplasts (M00157)
